Organism: Brachypodium distachyon
Source: MapMan bin assignment (PLAZA 5.0)

Genes assigned to this bin (2):
- LOC100845045 (adenosine kinase 2)
- LOC100838929 (adenosine kinase 2)

MapMan bin: Nucleotide metabolism > purines > salvage pathway > adenosine kinase
Identifier: 6.1.3.3
Parent bin: Nucleotide metabolism > purines > salvage pathway
